A KEGG organism pathway
Organism: Pocillopora damicornis (lace coral) (Eukaryotes > Animals > other Eumetazoa > Cnidarians)
Derived from the reference map by orthology, which does not show that the pathway is active here.

## Interactions and regulation (reference wiring, genes placed by orthology)
- Key: -> activation, -| inhibition, => induced expression, =| repressed expression, --- binding, -+- dissociation, ..> indirect effect, -/- lost interaction, ... state change.
- 113665406 [MIOS] group (113665406 [MIOS], 113665834 [SEH1], 113670157 [WDR24], 113679462 [WDR59], 113676951 [SEC13]) -| 113684399 [DEPDC5]/113682971 [NPRL2]
- 113684399 [DEPDC5]/113682971 [NPRL2] -| 113682028 [RRAGA_B]
- 113682028 [RRAGA_B] --- 113680304 [RRAGC_D]
- AMP -> 113674454 [PRKAA]
- 113674454 [PRKAA] -> the complex of 113686705 [TSC1]/113672485 [TSC2] + 113666453 [TBC1D7] (phosphorylation)
- 113674454 [PRKAA] -| 113680191 [MTOR] (phosphorylation)
- the complex of 113686705 [TSC1]/113672485 [TSC2] + 113666453 [TBC1D7] -| 113672324 [RHEB]
- 113672324 [RHEB] -> 113680191 [MTOR]
- 113680191 [MTOR] --- 113670635 [MLST8]; 113675427 [TELO2]; 113667746 [RAPTOR]; 113673867 [TTI1]
- 113680191 [MTOR] -> 113679337 [CLIP1]; 113675863 [GRB10]; 113677343 [LPIN]; 113665493 [RPS6KB] (phosphorylation)
- 113680191 [MTOR] -| 113680971 [ULK2] (phosphorylation)
- 113675427 [TELO2] --- 113673867 [TTI1]
- 113665493 [RPS6KB] -> 113679440 [EIF4B]; 113672597 [RP-S6e] (phosphorylation)
- the complex of 113676872 [STK11] + 113679433 [STRADA] + 113676246 [CAB39] -> 113674454 [PRKAA] (phosphorylation)
- 113676643 [SLC38A9]/113676655 [SLC38A9] -> 113675131 [LAMTOR1] group (113675131 [LAMTOR1], 113671512 [LAMTOR2], 113685862 [LAMTOR3], 113675318 [LAMTOR4], 113686504 [LAMTOR5])
- 113675131 [LAMTOR1] group -> the complex of 113682028 [RRAGA_B] + 113680304 [RRAGC_D]
- the complex of 113682028 [RRAGA_B] + 113680304 [RRAGC_D] -> 113680191 [MTOR]
- 113666489 [ATPeV1A] group (113666489 [ATPeV1A], 113682873 [ATPeV1B], 113680598 [ATPeV1C], 113682670 [ATPeV1D], 113673510 [ATPeV1E], 113680867 [ATPeV1F], 113671200 [ATPeV1G], 113669430 [ATPeV1H]) -> 113675131 [LAMTOR1] group
- 113684536 [FNIP2] --- 113666274 [FLCN]
- the complex of 113666274 [FLCN] + 113684536 [FNIP2] -> the complex of 113682028 [RRAGA_B] + 113680304 [RRAGC_D]
- 113682927 [SKP2] -| 113682028 [RRAGA_B] (ubiquitination)
- 113671498 [WNT1] group (113671498 [WNT1], 113677861 [WNT2], 113677883 [WNT2], 113677907 [WNT2], 113671394 [WNT3], 113684198 [WNT4], 113682044 [WNT5], 113683816 [WNT5], 113671496 [WNT6], 113664961 [WNT7], 113674810 [WNT7], 113680234 [WNT7], 113683832 [WNT7], 113664936 [WNT8], 113664939 [WNT8], 113664948 [WNT8], 113664960 [WNT8], 113664962 [WNT8], 113680222 [WNT8], 113680459 [WNT8], 113671499 [WNT10], 113668724 [WNT16]) -> the complex of 113665072 [FZD1_7] group (113665072 [FZD1_7], 113672031 [FZD4], 113675740 [FZD5_8], 113681218 [FZD5_8], 113672024 [FZD9_10]) + 113668821 [LRP5_6]/113668822 [LRP5_6]/113664769 [LRP5_6]
- the complex of 113665072 [FZD1_7] group + 113668821 [LRP5_6]/113668822 [LRP5_6]/113664769 [LRP5_6] -> 113664215 [DVL]
- 113664215 [DVL] -| 113676171 [GSK3B]
- 113676171 [GSK3B] -> the complex of 113686705 [TSC1]/113672485 [TSC2] + 113666453 [TBC1D7] (phosphorylation)
- 113665072 [FZD1_7] group --- 113668821 [LRP5_6]/113668822 [LRP5_6]/113664769 [LRP5_6]
- 113680983 [DEPTOR] -| 113680191 [MTOR]
- 113680425 [GRB2]/113680426 [GRB2] -> 113673576 [SOS]
- 113673576 [SOS] -> 113672068 [KRAS]/113665105 [KRAS]
- 113672068 [KRAS]/113665105 [KRAS] -> 113668705 [BRAF]
- 113668705 [BRAF] -> 113672696 [MAP2K1] (phosphorylation)
- 113672696 [MAP2K1] -> 113671903 [ERK] (phosphorylation)
- 113671903 [ERK] -> 113678869 [RPS6KA] (phosphorylation)
- 113671903 [ERK] -| the complex of 113686705 [TSC1]/113672485 [TSC2] + 113666453 [TBC1D7] (phosphorylation)
- 113678869 [RPS6KA] -| the complex of 113686705 [TSC1]/113672485 [TSC2] + 113666453 [TBC1D7] (phosphorylation)
- 113666418 [PTEN] -| Phosphatidylinositol-3,4,5-trisphosphate (phosphorylation)
- Phosphatidylinositol-3,4,5-trisphosphate -> 113667682 [PDPK1]
- 113667682 [PDPK1] -> 113681836 [AKT] (phosphorylation)
- 113681836 [AKT] -| 113669339 [AKT1S1]; the complex of 113686705 [TSC1]/113672485 [TSC2] + 113666453 [TBC1D7] (phosphorylation)
- 113669339 [AKT1S1] -| 113667746 [RAPTOR]; 113680191 [MTOR]
- 113680191 [MTOR] --- 113665588 [RICTOR]
- 113680191 [MTOR] -> 113682140 [RHOA] group (113682140 [RHOA], 113672514 [RHOA], 113672516 [RHOA], 113672533 [RHOA]) (phosphorylation)
- 113665588 [RICTOR] --- 113676618 [MAPKAP1]; 113665058 [PRR5]
- 113668155 [PIK3CA_B_D]/113679985 [PIK3R1_2_3] -> Phosphatidylinositol-3,4,5-trisphosphate
- 113668155 [PIK3CA_B_D]/113679985 [PIK3R1_2_3] -> 113680191 [MTOR] (phosphorylation)

## Genes
- 113676643: sodium-coupled neutral amino acid transporter 9-like isoform X1 [K14995]
- 113676655: sodium-coupled neutral amino acid transporter 9-like isoform X1 [K14995]
- 113666489: V-type proton ATPase catalytic subunit A [K02145; EC 7.1.2.2]
- 113682873: V-type proton ATPase subunit B-like [K02147]
- 113680598: V-type proton ATPase subunit C-like [K02148]
- 113682670: V-type proton ATPase subunit D-like [K02149]
- 113673510: V-type proton ATPase subunit E-like [K02150]
- 113680867: V-type proton ATPase subunit F-like [K02151]
- 113671200: V-type proton ATPase subunit G-like [K02152]
- 113669430: V-type proton ATPase subunit H-like [K02144]
- 113675131: ragulator complex protein LAMTOR1-like [K20397]
- 113671512: ragulator complex protein LAMTOR2-like [K20398]
- 113685862: ragulator complex protein LAMTOR3-A-like [K04370]
- 113675318: ragulator complex protein LAMTOR4 homolog [K20399]
- 113686504: ragulator complex protein LAMTOR5 homolog [K16344]
- 113666274: folliculin-like isoform X1 [K09594]
- 113684536: folliculin-interacting protein 1-like [K20401]
- 113682028: ras-related GTP-binding protein A [K16185]
- 113680304: ras-related GTP-binding protein C-like [K16186]
- 113670266: cytosolic arginine sensor for mTORC1 subunit 2-like isoform X1 [K23081]
- 113665406: GATOR complex protein MIOS-like [K20407]
- 113665834: nucleoporin SEH1-like [K14299]
- 113670157: GATOR complex protein WDR24-like [K20408]
- 113679462: GATOR complex protein WDR59-like [K20409]
- 113676951: protein SEC13 homolog [K14004]
- 113684399: GATOR complex protein DEPDC5-like [K20404]
- 113682971: GATOR complex protein NPRL2-like [K20405]
- 113682927: S-phase kinase-associated protein 2-like [K03875]
- 113667746: regulatory-associated protein of mTOR-like [K07204]
- 113669339: uncharacterized protein LOC113669339 isoform X1 [K16184]
- 113680191: serine/threonine-protein kinase mTOR-like [K07203; EC 2.7.11.1]
- 113680983: DEP domain-containing mTOR-interacting protein-like isoform X1 [K20402]
- 113670635: target of rapamycin complex subunit lst8-like [K08266]
- 113675427: telomere length regulation protein TEL2 homolog [K11137]
- 113673867: TELO2-interacting protein 1 homolog isoform X1 [K20403]
- 113679337: CAP-Gly domain-containing linker protein 1-like [K10421]
- 113675863: growth factor receptor-bound protein 14-like [K20064]
- 113677343: phosphatidate phosphatase LPIN3-like [K15728; EC 3.1.3.4]
- 113680971: serine/threonine-protein kinase ULK2-like [K08269; EC 2.7.11.1]
- 113674483: eukaryotic translation initiation factor 4E-like isoform X1 [K03259]
- 113685526: eukaryotic translation initiation factor 4E type 2-like [K03259]
- 113665493: ribosomal protein S6 kinase beta-1-like isoform X1 [K04688; EC 2.7.11.1]
- 113679440: eukaryotic translation initiation factor 4B-like [K03258]
- 113672597: 40S ribosomal protein S6-like [K02991]
- 113679433: STE20-related kinase adapter protein alpha-like isoform X1 [K08271]
- 113676872: serine/threonine-protein kinase STK11-like [K07298; EC 2.7.11.1]
- 113676246: calcium-binding protein 39-like [K08272]
- 113674454: 5'-AMP-activated protein kinase catalytic subunit alpha-2-like isoform X1 [K07198; EC 2.7.11.31]
- 113686705: hamartin-like [K07206]
- 113672485: tuberin-like [K07207]
- 113666453: TBC1 domain family member 7-like [K20396]
- 113672324: GTP-binding protein Rheb-like [K07208]
- 113671498: protein Wnt-1-like isoform X1 [K03209]
- 113677861: protein Wnt-2b-like [K00182]
- 113677883: protein Wnt-2b-A-like [K00182]
- 113677907: protein Wnt-2b-A-like [K00182]
- 113671394: protein Wnt-3a-like [K00312]
- 113684198: protein Wnt-4-like [K00408]
- 113682044: protein Wnt-4-like [K00444]
- 113683816: protein Wnt-5b-like isoform X1 [K00444]
- 113671496: protein Wnt-6-like [K00445]
- 113664961: protein Wnt-7b-like [K00572]
- 113674810: protein Wnt-7b-like [K00572]
- 113680234: protein Wnt-1-like [K00572]
- 113683832: protein Wnt-7b-like isoform X1 [K00572]
- 113664936: protein Wnt-8b-like [K00714]
- 113664939: protein Wnt-1-like [K00714]
- 113664948: protein Wnt-8b-like [K00714]
- 113664960: protein Wnt-1-like [K00714]
- 113664962: protein Wnt-8b-like [K00714]
- 113680222: protein Wnt-1-like [K00714]
- 113680459: protein Wnt-1-like [K00714]
- 113671499: protein Wnt-10a-like [K01357]
- 113668724: protein Wnt-16-like isoform X1 [K01558]
- 113665072: frizzled-2-like [K02432]
- 113672031: frizzled-4-like [K02354]
- 113675740: frizzled-5-like [K02375]
- 113681218: frizzled-8-like [K02375]
- 113672024: frizzled-9-like [K02842]
- 113668821: prolow-density lipoprotein receptor-related protein 1-like [K03068]
- 113668822: low-density lipoprotein receptor-related protein 6-like [K03068]
- 113664769: low-density lipoprotein receptor-related protein 6-like isoform X1 [K03068]
- 113664215: segment polarity protein dishevelled homolog DVL-3-like isoform X1 [K02353]
- 113676171: glycogen synthase kinase-3 beta-like [K03083; EC 2.7.11.26]
- 113667221: tumor necrosis factor-like [K03156]
- 113668148: uncharacterized protein LOC113668148 isoform X1 [K04526]
- 113676436: bombyxin F-1-like [K04526]
- 113680425: growth factor receptor-bound protein 2-like [K04364]
- 113680426: growth factor receptor-bound protein 2-like [K04364]
- 113673576: son of sevenless homolog 1-like [K03099]
- 113672068: ras-like protein 1 [K07827]
- 113665105: GTPase HRas [K07827]
- 113668705: serine/threonine-protein kinase A-Raf-like [K04365; EC 2.7.11.1]
- 113672696: dual specificity mitogen-activated protein kinase kinase 1-like [K04368; EC 2.7.12.2]
- 113671903: mitogen-activated protein kinase 1-like [K04371; EC 2.7.11.24]
- 113678869: ribosomal protein S6 kinase alpha-3-like [K04373; EC 2.7.11.1]
- 113679985: LOW QUALITY PROTEIN: phosphatidylinositol 3-kinase regulatory subunit alpha-like [K02649]
- 113668155: phosphatidylinositol 4,5-bisphosphate 3-kinase catalytic subunit beta isoform-like [K00922; EC 2.7.1.153]
- 113666418: phosphatidylinositol 3,4,5-trisphosphate 3-phosphatase and dual-specificity protein phosphatase PTEN-like isoform X1 [K01110; EC 3.1.3.16, 3.1.3.48, 3.1.3.67]
- 113667682: 3-phosphoinositide-dependent protein kinase 1-like [K06276; EC 2.7.11.1]
- 113681836: RAC-gamma serine/threonine-protein kinase-like [K04456; EC 2.7.11.1]
- 113676618: target of rapamycin complex 2 subunit MAPKAP1-like [K20410]
- 113665588: rapamycin-insensitive companion of mTOR-like [K08267]
- 113665058: proline-rich protein 5-like [K20411]
- 113682140: GTP-binding protein RHO1-like isoform X1 [K04513]
- 113672514: ras-like GTP-binding protein RHO [K04513]
- 113672516: ras-like GTP-binding protein RHO [K04513]
- 113672533: ras-like GTP-binding protein RHO [K04513]

This pathway is mTOR signaling pathway - Pocillopora damicornis (lace coral).
KEGG pathway pdam04150
Class: Environmental Information Processing > Signal transduction
